Protein glycosylation in Paenibacillus cremeus

Class: Protein modification. Proteins placed by automatic annotation (unreviewed entries).

Other members. Genes: FPZ49_24680 (A0A559K562)
